Pentose phosphate pathway in Streptomonospora litoralis M2

Genome GCF_004323735.1 (Actinomycetota); 7 of 8 orthologous groups present.

- Zwf, Glucose-6-phosphate dehydrogenase (COG0364; EC 1.1.1.49): EKD16_RS15760 (WP_131099088.1, 509 aa)
- Pgl, 6-phosphogluconolactonase (COG0363; EC 3.1.1.31): EKD16_RS15770 (WP_131099090.1, 260 aa)
- Gnd, 6-phosphogluconate dehydrogenase (COG0362; EC 1.1.1.44): EKD16_RS08450 (WP_131097882.1, 480 aa)
- Rpe, Ribulose-5-phosphate 3-epimerase (COG0036; EC 5.1.3.1): EKD16_RS10080 (WP_131098146.1, 224 aa)
- RpiB, Ribose 5-phosphate isomerase B (COG0698; EC 5.3.1.6): EKD16_RS11055 (WP_131098310.1, 150 aa), EKD16_RS17605 (WP_131099385.1, 158 aa)
- TktA, Transketolase (COG0021; EC 2.2.1.1): EKD16_RS14645 (WP_242676976.1, 620 aa), EKD16_RS15750 (WP_131099086.1, 706 aa)
- TalB, Transaldolase (COG0176; EC 2.2.1.2): EKD16_RS15755 (WP_131099087.1, 368 aa)
Not found in this genome: RpiA (COG0120)
